Adenosylcobalamin biosynthesis in Pseudothioclava arenosa

Class: Cofactor biosynthesis. Proteins placed by automatic annotation (unreviewed entries).

Sub-pathway: adenosylcobalamin from cob(II)yrinate a,c-diamide
Step 2 of 7: corrinoid adenosyltransferase (EC 2.5.1.17). Genes: CLN94_10635 (A0A2A4CIR9), cobO (CLN94_07270, A0A2A4CQK5)
  2 cob(II)alamin + reduced [electron-transfer flavoprotein] + 2 ATP = 2 adenosylcob(III)alamin + 2 triphosphate + oxidized [electron-transfer flavoprotein] + 3 H(+) [RHEA:28671]
  2 cob(II)yrinate a,c diamide + reduced [electron-transfer flavoprotein] + 2 ATP = 2 adenosylcob(III)yrinate a,c-diamide + 2 triphosphate + oxidized [electron-transfer flavoprotein] + 3 H(+) [RHEA:11528]
Step 5 of 7: adenosylcobinamide-phosphate guanylyltransferase (EC 2.7.7.62); adenosylcobinamide kinase (EC 2.7.1.156). Genes: CLN94_07240 (A0A2A4CRV1)
  adenosylcob(III)inamide phosphate + GTP + H(+) = adenosylcob(III)inamide-GDP + diphosphate [RHEA:22712]
  adenosylcob(III)inamide + GTP = adenosylcob(III)inamide phosphate + GDP + H(+) [RHEA:15765]
  adenosylcob(III)inamide + ATP = adenosylcob(III)inamide phosphate + ADP + H(+) [RHEA:15769]
Step 7 of 7: adenosylcobinamide-GDP ribazoletransferase (EC 2.7.8.26). Genes: cobS (CLN94_07230, A0A2A4CQW8)
  alpha-ribazole 5'-phosphate + adenosylcob(III)inamide-GDP = adenosylcob(III)alamin 5'-phosphate + GMP + H(+) [RHEA:23560]
  alpha-ribazole + adenosylcob(III)inamide-GDP = adenosylcob(III)alamin + GMP + H(+) [RHEA:16049]

Not placed at a step:
Member: threonine-phosphate decarboxylase (EC 4.1.1.81). Genes: CLN94_07260 (A0A2A4CLK8)
  O-phospho-L-threonine + H(+) = (R)-1-aminopropan-2-yl phosphate + CO2 [RHEA:11492]
Other members. Genes: cobD (CLN94_07255, A0A2A4CRK4), cobQ (CLN94_07265, A0A2A4CS12)
